One subsystem of AGORA2 Anaerococcus vaginalis ATCC 51170, a genome-scale metabolic model of Anaerococcus vaginalis ATCC 51170, version 2.01: 43 reactions and 11 genes.

- CMP + 2 proton + Plasmenylethanolamine <=> 1-Alkenyl-2-acylglycerol + CDP-ethanolamine(1-) in the cytosol. R07384, encoded by g.2788.peg.1641. MetaNetX MNXR17268.
- N-Acetyl-beta-D-mannosaminyl-1,4-N-acetyl-D- glucosaminyldiphosphoundecaprenol + 45 CDPglycerol <=> 45 CMP + 45 proton + Prenol-45n teichoic acid in the cytosol. CDP-glycerol polyglycerophosphate glycerophosphotransferase, no gene assigned. MetaNetX MNXR28650.
- 45 D-alanine + 45 ATP + Prenol-45n teichoic acid => 45 AMP + 45 Water + 45 Diphosphate + Prenol-45n teichoic acid-alanine substituted in the cytosol. D-alanine-polyphosphoribitol ligase, no gene assigned. MetaNetX MNXR28649.
- Peptidoglycan polymer (n-1 subunits) + Prenol-45n teichoic acid-alanine substituted <=> glycerol teichoic acid (n=45), linked, D-ala substituted + Undecaprenyl phosphate in the cytosol. Teichoic acid D-alanine substituted export, no gene assigned. MetaNetX MNXR28654.
- UDP-N-acetyl-alpha-D-glucosamine(2-) + Undecaprenyl phosphate => UMP + Undecaprenyl diphospho N-acetyl-glucosamine in the cytosol. UDP-N-acetylglucosamine:undecaprenylphosphate N-acetylglucosamine -1-phosphate transferase (EC 2.7.8.33), no gene assigned. MetaNetX MNXR81467.
- Water + 30 UDP-N-acetyl-D-galactosamine(2-) + 30 UDPglucose <=> minor teichoic acid (acetylgalactosamine glucose phosphate, n=30) + 30 UDP + 30 UMP in the cytosol. Minor teichoic acid synthesis (n=30), no gene assigned. MetaNetX MNXR84311.
- UDP-N-acetylmuramoyl-L-alanyl-gamma-D-glutamyl-L-lysyl-D-alanyl-D-alanine + Undecaprenyl phosphate => Undecaprenyl-diphospho-N-acetylmuramoyl-L-alanyl-gamma-D-glutamyl-L-lysyl-D-alanyl-D-alanine + UMP in the cytosol. phospho-N-acetylmuramoyl-pentapeptide-transferase (gamma-glutamate) (EC 2.7.8.13), encoded by g.2788.peg.1641. MetaNetX MNXR55822.
- Undecaprenyl-diphospho-N-acetylmuramoyl-L-alanyl-gamma-D-glutamyl-L-lysyl-D-alanyl-D-alanine + UDP-N-acetyl-alpha-D-glucosamine(2-) => proton + Undecaprenyl-diphospho-N-acetylmuramoyl-(N-acetylglucosamine)-L-alanyl-gamma-D-glutamyl-L-lysyl-D-alanyl-D-alanine + UDP in the cytosol. UDP-N-acetylglucosamine-N-acetylmuramyl-(pentapeptide)pyrophosphoryl-undecaprenol N-acetylglucosamine transferase (EC 2.4.1.227), encoded by g.2788.peg.1318. MetaNetX MNXR55984.
- Undecaprenyl phosphate + UDP-N-acetylmuramoyl-L-alanyl-D-glutamyl-meso-2,6-diaminopimeloyl-D-alanyl-D-alanine => Undecaprenyl-diphospho-N-acetylmuramoyl-L-alanyl-D-glutamyl-meso-2,6-diaminopimeloyl-D-alanyl-D-alanine + UMP in the cytosol. phospho-N-acetylmuramoyl-pentapeptide-transferase (meso-2,6-diaminopimelate) (EC 2.7.8.13), encoded by g.2788.peg.1641. MetaNetX MNXR4101.
- UDP-N-acetyl-alpha-D-glucosamine(2-) + Undecaprenyl-diphospho-N-acetylmuramoyl-L-alanyl-D-glutamyl-meso-2,6-diaminopimeloyl-D-alanyl-D-alanine => proton + Undecaprenyl-diphospho-N-acetylmuramoyl-(N-acetylglucosamine)-L-ala-D-glu-meso-2,6-diaminopimeloyl-D-ala-D-ala + UDP in the cytosol. UDP-N-acetylglucosamine-N-acetylmuramyl-(pentapeptide)pyrophosphoryl-undecaprenol N-acetylglucosamine transferase (EC 2.4.1.227), encoded by g.2788.peg.1318. MetaNetX MNXR55985.
- Peptidoglycan polymer (n-1 subunits) + proton + Undecaprenyl-diphospho-N-acetylmuramoyl-(N-acetylglucosamine)-L-ala-D-glu-meso-2,6-diaminopimeloyl-D-ala-D-ala => Peptidoglycan polymer (n subunits) + Carbon dioxide + Undecaprenyl diphosphate in the cytosol. Peptidoglycan subunit synthesis, no gene assigned. MetaNetX MNXR67415.
- Water + Undecaprenyl diphosphate => proton + hydrogenphosphate + Undecaprenyl phosphate in the cytosol. undecaprenyl-diphosphatase (EC 3.6.1.27), encoded by g.2788.peg.897. MetaNetX MNXR55989.
- Peptidoglycan polymer (n-1 subunits) + Prenol-45n teichoic acid-glucose substituted <=> glycerol teichoic acid (n=45), linked, glucose substituted + Undecaprenyl phosphate in the cytosol. Teichoic acid glucose substituted export, no gene assigned. MetaNetX MNXR28653.
- Peptidoglycan polymer (n-1 subunits) + Prenol-45n teichoic acid <=> glycerol teichoic acid (n=45), linked, unsubstituted + Undecaprenyl phosphate in the cytosol. Teichoic acid unsubstituted export, no gene assigned. MetaNetX MNXR28652.
- Prenol-45n teichoic acid + 45 UDPglucose <=> 45 proton + Prenol-45n teichoic acid-glucose substituted + 45 UDP in the cytosol. Polyglycerol-phosphate alpha-glucosyltransferase, no gene assigned. MetaNetX MNXR80491.
- Acetyl-CoA + D-Glucosamine 1-phosphate => N-Acetyl-D-glucosamine 1-phosphate + Coenzyme A + proton in the cytosol. glucosamine-1-phosphate N-acetyltransferase (EC 2.3.1.157), encoded by 655811.4.151_5_4.peg. MetaNetX MNXR2417.
- Glycerol 3-phosphate + fa6coa,Iso-C16:0 CoA Isohexadecanoyl-CoA <=> 1-hexadecanoyl-sn-glycerol 3-phosphate + Coenzyme A in the cytosol. Hexadecanoyl(palmitoyl)-glycerol-3-phosphate O-acyltransferase, encoded by g.2788.peg.1727 and g.2788.peg.50. MetaNetX MNXR80496.
- 1,2-Diisoheptadecanoyl-sn-glycerol + UDPglucose <=> proton + Monoglucosyl-1,2 diisoheptadecanoylglycerol + UDP in the cytosol. isoheptadecanoyl-UDP-glucosyltransferase (monoglucosyl), no gene assigned. MetaNetX MNXR80528.
- Monoglucosyl-1,2 diisoheptadecanoylglycerol + UDPglucose <=> Diglucosyl-1,2 diisoheptadecanoylglycerol + proton + UDP in the cytosol. isoheptadecanoyl-UDP-glucosyltransferase (diglucosyl), no gene assigned. MetaNetX MNXR80519.
- 24 CDPglycerol + Diglucosyl-1,2 diisoheptadecanoylglycerol <=> 24 CMP + 24 proton + Isoheptadecanoyllipoteichoic acid (n=24), linked, unsubstituted in the cytosol. isoheptadecanoyl-lipoteichoic acid synthesis (n=24), linked, unsubstituted (EC 2.7.8.12), no gene assigned. MetaNetX MNXR28749.
- Isoheptadecanoyllipoteichoic acid (n=24), linked, unsubstituted + 24 UDPglucose <=> 24 proton + Isoheptadecanoyllipoteichoic acid (n=24), linked, glucose substituted + 24 UDP in the cytosol. Isoheptadecanoyl-lipoteichoic acid synthesis n=24 linked glucose substituted, no gene assigned. MetaNetX MNXR80537.
- 24 D-alanine + 24 ATP + Isoheptadecanoyllipoteichoic acid (n=24), linked, unsubstituted => 24 AMP + 24 Water + Isoheptadecanoyllipoteichoic acid (n=24), linked, D-alanine substituted + 24 Diphosphate in the cytosol. Isoheptadecanoyl-lipoteichoic acid synthesis n=24 unlinked D-alanine substituted, no gene assigned. MetaNetX MNXR28776.
- Isoheptadecanoyllipoteichoic acid (n=24), linked, unsubstituted + 24 UDP-N-acetyl-alpha-D-glucosamine(2-) <=> 24 proton + Isoheptadecanoyllipoteichoic acid (n=24), linked, N-acetyl-D-glucosamine + 24 UDP in the cytosol. isoheptadecanoyl-lipoteichoic acid synthesis (n=24), linked, N-acetylglucosamine substituted (EC 2.7.8.-), no gene assigned. MetaNetX MNXR67457.
- D-Glucosamine 1-phosphate <=> D-Glucosamine 6-phosphate in the cytosol. phosphoglucosamine mutase (EC 5.4.2.10), encoded by 655811.4.1713_3.peg. MetaNetX MNXR4183.
- Glycerol 3-phosphate + Stearoyl-CoA (n-C18:0CoA) => 1-octadecanoyl-sn-glycerol 3-phosphate + Coenzyme A in the cytosol. Stearoyl-glycerol-3-phosphate O-acyltransferase, encoded by g.2788.peg.50 and g.2788.peg.1727. MetaNetX MNXR92341.
- 1,2-Diacyl-sn-glycerol (dioctadecanoyl, n-C18:0) + UDPglucose => proton + Monoglucosyl-1,2 distearoylglycerol + UDP in the cytosol. Stearoyl-UDP-glucosyltransferase monoglucosyl, no gene assigned. MetaNetX MNXR94335.
- Monoglucosyl-1,2 distearoylglycerol + UDPglucose => Diglucosyl-1,2 distearoylglycerol + proton + UDP in the cytosol. Stearoyl-UDP-glucosyltransferase diglucosyl, no gene assigned. MetaNetX MNXR80518.
- 24 CDPglycerol + Diglucosyl-1,2 distearoylglycerol <=> 24 CMP + 24 proton + Stearoyllipoteichoic acid (n=24), linked, unsubstituted in the cytosol. stearoyl-lipoteichoic acid synthesis (n=24), linked, unsubstituted (EC 2.7.8.12), no gene assigned. MetaNetX MNXR28748.
- Stearoyllipoteichoic acid (n=24), linked, unsubstituted + 24 UDPglucose <=> 24 proton + Stearoyllipoteichoic acid (n=24), linked, glucose substituted + 24 UDP in the cytosol. Stearoyl-lipoteichoic acsd synthesis n=24 linked glucose substituted, no gene assigned. MetaNetX MNXR80536.
- 24 D-alanine + 24 ATP + Stearoyllipoteichoic acid (n=24), linked, unsubstituted => 24 AMP + 24 Water + 24 Diphosphate + Stearoyllipoteichoic acid (n=24), linked, D-alanine substituted in the cytosol. Stearoyl-lipoteichoic acid synthesis n=24 unlinked D-alanine substituted, no gene assigned. MetaNetX MNXR28775.
- Stearoyllipoteichoic acid (n=24), linked, unsubstituted + 24 UDP-N-acetyl-alpha-D-glucosamine(2-) <=> 24 proton + Stearoyllipoteichoic acid (n=24), linked, N-acetyl-D-glucosamine + 24 UDP in the cytosol. stearoyl-lipoteichoic acid synthesis (n=24), linked, N-acetylglucosamine substituted (EC 2.7.8.-), no gene assigned. MetaNetX MNXR67456.
- Glycerol 3-phosphate + Tetradecanoyl-CoA (n-C14:0CoA) <=> 1-tetradecanoyl-sn-glycerol 3-phosphate + Coenzyme A in the cytosol. Tetradecanoyl-CoA(myristoyl)-glycerol-3-phosphate O-acyltransferase, encoded by g.2788.peg.50 and g.2788.peg.1727. MetaNetX MNXR28660.
- 24 CDPglycerol + Diglucosyl-1,2 dianteisoheptadecanoylglycerol <=> Anteisoheptadecanoyllipoteichoic acid (n=24), linked, unsubstituted + 24 CMP + 24 proton in the cytosol. anteisoheptadecanoyl-lipoteichoic acid synthesis (n=24), linked, unsubstituted (EC 2.7.8.12), no gene assigned. MetaNetX MNXR28750.
- Anteisoheptadecanoyllipoteichoic acid (n=24), linked, unsubstituted + 24 UDPglucose <=> Anteisoheptadecanoyllipoteichoic acid (n=24), linked, glucose substituted + 24 proton + 24 UDP in the cytosol. Anteisoheptadecanoyl-lipoteichoic acid synthesis n=24 linked glucose substituted, no gene assigned. MetaNetX MNXR80538.
- Anteisoheptadecanoyllipoteichoic acid (n=24), linked, unsubstituted + 24 D-alanine + 24 ATP => Anteisoheptadecanoyllipoteichoic acid (n=24), linked, D-alanine substituted + 24 AMP + 24 Water + 24 Diphosphate in the cytosol. Anteisoheptadecanoyl-lipoteichoic acid synthesis n=24 unlinked D-alanine substituted, no gene assigned. MetaNetX MNXR28777.
- Anteisoheptadecanoyllipoteichoic acid (n=24), linked, unsubstituted + 24 UDP-N-acetyl-alpha-D-glucosamine(2-) <=> Anteisoheptadecanoyllipoteichoic acid (n=24), linked, N-acetyl-D-glucosamine + 24 proton + 24 UDP in the cytosol. anteisoheptadecanoyl-lipoteichoic acid synthesis (n=24), linked, N-acetylglucosamine substituted (EC 2.7.8.-), no gene assigned. MetaNetX MNXR67458.
- proton + Nicotinamide adenine dinucleotide phosphate - reduced + UDP-N-acetyl-3-O-(1-carboxyvinyl)-D-glucosamine => Nicotinamide adenine dinucleotide phosphate + UDP-N-acetylmuramate in the cytosol. UDP-N-acetylenolpyruvoylglucosamine reductase (EC 1.1.1.158), encoded by g.2788.peg.557. MetaNetX MNXR55988.
- L-alanine + ATP + UDP-N-acetylmuramate => ADP + proton + hydrogenphosphate + UDP-N-acetylmuramoyl-L-alanine in the cytosol. UDP-N-acetylmuramoyl-L-alanine synthetase (EC 6.3.2.8), no gene assigned. MetaNetX MNXR55986.
- ATP + D-Glutamate + UDP-N-acetylmuramoyl-L-alanine => ADP + proton + hydrogenphosphate + UDP-N-acetylmuramoyl-L-alanyl-D-glutamate in the cytosol. UDP-N-acetylmuramoyl-L-alanyl-D-glutamate synthetase (EC 6.3.2.9), encoded by g.2788.peg.1425. MetaNetX MNXR5205.
- meso-2,6-Diaminoheptanedioate + ATP + UDP-N-acetylmuramoyl-L-alanyl-D-glutamate => ADP + proton + hydrogenphosphate + UDP-N-acetylmuramoyl-L-alanyl-D-gamma-glutamyl-meso-2,6-diaminopimelate in the cytosol. UDP-N-acetylmuramoyl-L-alanyl-D-glutamyl-meso-2,6-diaminopimelate synthetase (EC 6.3.2.13), no gene assigned. MetaNetX MNXR5186.
- D-Alanyl-D-alanine + ATP + UDP-N-acetylmuramoyl-L-alanyl-D-gamma-glutamyl-meso-2,6-diaminopimelate => ADP + proton + hydrogenphosphate + UDP-N-acetylmuramoyl-L-alanyl-D-glutamyl-meso-2,6-diaminopimeloyl-D-alanyl-D-alanine in the cytosol. UDP-N-acetylmuramoyl-L-alanyl-D-glutamyl-meso-2,6-diaminopimeloyl-D-alanyl-D-alanine synthetase (EC 6.3.2.15), no gene assigned. MetaNetX MNXR5251.
- Farnesyl diphosphate + 8 Isopentenyl diphosphate => 8 Diphosphate + Undecaprenyl diphosphate in the cytosol. Undecaprenyl diphosphate synthase (EC 2.5.1.31), encoded by g.2788.peg.848. MetaNetX MNXR55990.
- 2-Octaprenyl-6-methoxy-1,4-benzoquinone + S-Adenosyl-L-methionine => 2-Octaprenyl-3-methyl-6-methoxy-1,4-benzoquinone + S-Adenosyl-L-homocysteine + proton in the cytosol. URFGTT (EC 2.1.1.-), encoded by 655811.4.756_13.peg. MetaNetX MNXR56039.

Genes: g.2788.peg.1641, 655811.4.151_5_4.peg, g.2788.peg.1727, g.2788.peg.50, 655811.4.1713_3.peg, g.2788.peg.1318, g.2788.peg.1425, g.2788.peg.557, g.2788.peg.897, g.2788.peg.848, 655811.4.756_13.peg

Subsystem: Cell wall biosynthesis